# Oxidative phosphorylation - Serratia rubidaea
KEGG pathway srz00190
Organism: Serratia rubidaea (Prokaryotes > Bacteria > Enterobacteria > Serratia)
Derived from the reference map by orthology, which does not show that the pathway is active here.
Class: Metabolism > Energy metabolism

Genes
AXX16_1977: NADH ubiquinone oxidoreductase chain
AXX16_1978: NADH-ubiquinone oxidoreductase chain
AXX16_1979: NADH-ubiquinone oxidoreductase chain

Modules complete in this genome
Fumarate reductase, prokaryotes (M00150)
Cytochrome bd ubiquinol oxidase (M00153)
NADH:quinone oxidoreductase, prokaryotes (M00144)
Cytochrome o ubiquinol oxidase (M00417)
F-type ATPase, prokaryotes and chloroplasts (M00157)
